# Porphyrin metabolism - Stutzerimonas decontaminans
KEGG pathway pstu00860
Organism: Stutzerimonas decontaminans (Prokaryotes > Bacteria > other Gammaproteobacteria > Stutzerimonas)
Projected from a reference pathway through KEGG orthologs, so not all of it need apply to this organism.
Class: Metabolism > Metabolism of cofactors and vitamins

Heme biosynthesis, plants and bacteria, glutamate => heme (module M00121, complete in this genome):
(1) L-Glutamate => L-Glutamyl-tRNA(Glu). tRNA(Glu) + L-Glutamate + ATP <=> L-Glutamyl-tRNA(Glu) + Diphosphate + AMP (R05578, EC 6.1.1.17). Catalysed by glutamyl-tRNA synthetase: UIB01_06055.
(2) L-Glutamyl-tRNA(Glu) => (S)-4-Amino-5-oxopentanoate. L-Glutamyl-tRNA(Glu) + NADPH + H+ <=> (S)-4-Amino-5-oxopentanoate + tRNA(Glu) + NADP+ (R04109, EC 1.2.1.70). Catalysed by glutamyl-tRNA reductase: UIB01_05165.
(3) (S)-4-Amino-5-oxopentanoate => 5-Aminolevulinate. 5-Aminolevulinate <=> (S)-4-Amino-5-oxopentanoate (R02272, EC 5.4.3.8). Catalysed by glutamate-1-semialdehyde 2,1-aminomutase: UIB01_02430.
(4) 5-Aminolevulinate => Porphobilinogen. 2 5-Aminolevulinate <=> Porphobilinogen + 2 H2O (R00036, EC 4.2.1.24). Catalysed by porphobilinogen synthase: UIB01_18890.
(5) Porphobilinogen => Hydroxymethylbilane. 4 Porphobilinogen + H2O <=> Hydroxymethylbilane + 4 Ammonia (R00084, EC 2.5.1.61). Catalysed by hydroxymethylbilane synthase: UIB01_18965.
(6) Hydroxymethylbilane => Uroporphyrinogen III. Hydroxymethylbilane <=> Uroporphyrinogen III + H2O (R03165, EC 4.2.1.75). Catalysed by uroporphyrinogen-III synthase: UIB01_18960.
(7) Uroporphyrinogen III => Coproporphyrinogen III. Uroporphyrinogen III <=> Coproporphyrinogen III + 4 CO2 (R03197, EC 4.1.1.37). Catalysed by uroporphyrinogen decarboxylase: hemE (UIB01_18765).
(8) Coproporphyrinogen III => Protoporphyrinogen IX. Coproporphyrinogen III + Oxygen <=> Protoporphyrinogen IX + 2 CO2 + 2 H2O (R03220, EC 1.3.3.3). Catalysed by coproporphyrinogen III oxidase: UIB01_00135. Alternatively: Coproporphyrinogen III + 2 S-Adenosyl-L-methionine <=> Protoporphyrinogen IX + 2 CO2 + 2 L-Methionine + 2 5'-Deoxyadenosine (R06895, EC 1.3.98.3). Catalysed by oxygen-independent coproporphyrinogen III oxidase: UIB01_11420, UIB01_12215, UIB01_12875.
(9) Protoporphyrinogen IX => Protoporphyrin. Protoporphyrinogen IX + 3 Acceptor <=> Protoporphyrin + 3 Reduced acceptor (R12605, EC 1.3.99.-). Catalysed by protoporphyrinogen IX oxidase: UIB01_12750, UIB01_18405.
(10) Protoporphyrin => Heme. Protoporphyrin + Fe2+ <=> Heme + 2 H+ (R00310, EC 4.98.1.1). Catalysed by protoporphyrin/coproporphyrin ferrochelatase: UIB01_12160.

Cobalamin biosynthesis, cobyrinate a,c-diamide => cobalamin (module M00122, complete in this genome):
(1) Cob(II)yrinate a,c diamide => Adenosyl cobyrinate a,c diamide. 2 ATP + 2 Cob(II)yrinate a,c diamide + [Reduced NADPH---hemoprotein reductase] <=> 2 Triphosphate + 2 Adenosyl cobyrinate a,c diamide + [Oxidized NADPH---hemoprotein reductase] (R12184, EC 2.5.1.17). Catalysed by cob(I)alamin adenosyltransferase: UIB01_05295; cob(I)alamin adenosyltransferase: UIB01_15335.
(2) Adenosyl cobyrinate a,c diamide => Adenosyl cobyrinate hexaamide. Adenosyl cobyrinate a,c diamide + 4 L-Glutamine + 4 ATP + 4 H2O <=> Adenosyl cobyrinate hexaamide + 4 L-Glutamate + 4 Orthophosphate + 4 ADP (R05225, EC 6.3.5.10). Catalysed by adenosylcobyric acid synthase: UIB01_15305.
(3) Adenosyl cobyrinate hexaamide => Adenosyl cobinamide. ATP + Adenosyl cobyrinate hexaamide + (R)-1-Aminopropan-2-ol <=> ADP + Orthophosphate + Adenosyl cobinamide (R07302, EC 6.3.1.10). Catalysed by cobalamin biosynthesis protein CobC: UIB01_15310; adenosylcobinamide-phosphate synthase: UIB01_15315.
(4) Adenosyl cobinamide => Adenosyl cobinamide phosphate. Adenosyl cobinamide + ATP <=> Adenosyl cobinamide phosphate + ADP (R05221, EC 2.7.1.156). Catalysed by adenosylcobinamide kinase / adenosylcobinamide-phosphate guanylyltransferase: UIB01_15300. Alternatively: Adenosyl cobinamide + GTP <=> Adenosyl cobinamide phosphate + GDP (R06558, EC 2.7.1.156). Catalysed by adenosylcobinamide kinase / adenosylcobinamide-phosphate guanylyltransferase: UIB01_15300.
  Alternative to steps 3-4: Adenosyl cobyrinate hexaamide => Adenosyl cobinamide phosphate. Adenosyl cobyrinate hexaamide + D-1-Aminopropan-2-ol O-phosphate + ATP <=> Adenosyl cobinamide phosphate + ADP + Orthophosphate (R06529, EC 6.3.1.10). Catalysed by cobalamin biosynthesis protein CobC: UIB01_15310; adenosylcobinamide-phosphate synthase: UIB01_15315.
(5) Adenosyl cobinamide phosphate => Adenosine-GDP-cobinamide. Adenosyl cobinamide phosphate + GTP <=> Adenosine-GDP-cobinamide + Diphosphate (R05222, EC 2.7.7.62). Catalysed by adenosylcobinamide kinase / adenosylcobinamide-phosphate guanylyltransferase: UIB01_15300.
(6) New starting compound: Dimethylbenzimidazole => N1-(5-Phospho-alpha-D-ribosyl)-5,6-dimethylbenzimidazole. Nicotinate D-ribonucleotide + Dimethylbenzimidazole <=> Nicotinate + N1-(5-Phospho-alpha-D-ribosyl)-5,6-dimethylbenzimidazole + H+ (R04148, EC 2.4.2.21). Catalysed by nicotinate-nucleotide--dimethylbenzimidazole phosphoribosyltransferase: UIB01_15295.
(7) N1-(5-Phospho-alpha-D-ribosyl)-5,6-dimethylbenzimidazole => alpha-Ribazole. N1-(5-Phospho-alpha-D-ribosyl)-5,6-dimethylbenzimidazole + H2O <=> alpha-Ribazole + Orthophosphate (R04594, EC 3.1.3.73). Catalysed by alpha-ribazole phosphatase: UIB01_15290.
(8) Adenosine-GDP-cobinamide + alpha-Ribazole => Cobamide coenzyme. Cobamide coenzyme + GMP <=> Adenosine-GDP-cobinamide + alpha-Ribazole (R05223, EC 2.7.8.26). Catalysed by adenosylcobinamide-GDP ribazoletransferase: UIB01_15285.

Siroheme biosynthesis, glutamyl-tRNA => siroheme (module M00846, complete in this genome):
(1) L-Glutamyl-tRNA(Glu) => (S)-4-Amino-5-oxopentanoate. Reaction R04109 (UIB01_05165), as in step 2 of module M00121.
(2) (S)-4-Amino-5-oxopentanoate => 5-Aminolevulinate. Reaction R02272 (UIB01_02430), as in step 3 of module M00121.
(3) 5-Aminolevulinate => Porphobilinogen. Reaction R00036 (UIB01_18890), as in step 4 of module M00121.
(4) Porphobilinogen => Hydroxymethylbilane. Reaction R00084 (UIB01_18965), as in step 5 of module M00121.
(5) Hydroxymethylbilane => Uroporphyrinogen III. Reaction R03165 (UIB01_18960), as in step 6 of module M00121.
(6) Uroporphyrinogen III => Precorrin 2. 2 S-Adenosyl-L-methionine + Uroporphyrinogen III <=> 2 S-Adenosyl-L-homocysteine + Precorrin 2 (R03194, EC 2.1.1.107). Catalysed by uroporphyrin-III C-methyltransferase / precorrin-2 dehydrogenase / sirohydrochlorin ferrochelatase: UIB01_10540; uroporphyrin-III C-methyltransferase: UIB01_03580, UIB01_09175; uroporphyrin-III C-methyltransferase: UIB01_18955.
(7) Precorrin 2 => Sirohydrochlorin. Precorrin 2 + NAD+ <=> Sirohydrochlorin + NADH + H+ (R03947, EC 1.3.1.76). Catalysed by uroporphyrin-III C-methyltransferase / precorrin-2 dehydrogenase / sirohydrochlorin ferrochelatase: UIB01_10540.
(8) Sirohydrochlorin => Siroheme. Siroheme + 2 H+ <=> Fe2+ + Sirohydrochlorin (R02864, EC 4.99.1.4). Catalysed by uroporphyrin-III C-methyltransferase / precorrin-2 dehydrogenase / sirohydrochlorin ferrochelatase: UIB01_10540.

Further reactions:
  Cobyrinate => Cob(II)yrinate a,c diamide. Cobyrinate + 2 L-Glutamine + 2 ATP + 2 H2O <=> Cob(II)yrinate a,c diamide + 2 L-Glutamate + 2 ADP + 2 Orthophosphate (R05815, EC 6.3.5.11). Catalysed by cobyrinic acid a,c-diamide synthase: UIB01_15330.
  Hydrogenobyrinate => Hydrogenobyrinate a,c diamide. Hydrogenobyrinate + 2 L-Glutamine + 2 ATP + 2 H2O <=> Hydrogenobyrinate a,c diamide + 2 Orthophosphate + 2 L-Glutamate + 2 ADP (R05224, EC 6.3.5.9). Catalysed by cobyrinic acid a,c-diamide synthase: UIB01_15330.
  Hydrogenobyrinate a,c diamide => Cob(II)yrinate a,c diamide. Hydrogenobyrinate a,c diamide + Cobalt ion + ATP + H2O <=> Cob(II)yrinate a,c diamide + Orthophosphate + ADP + H+ (R05227, EC 6.6.1.2). Catalysed by cobaltochelatase CobN: UIB01_09515.
  Coproporphyrin III => Fe-coproporphyrin III. Fe-coproporphyrin III + 2 H+ <=> Coproporphyrin III + Fe2+ (R11329, EC 4.99.1.9). Catalysed by protoporphyrin/coproporphyrin ferrochelatase: UIB01_12160.
  Glycine => 5-Aminolevulinate. Succinyl-CoA + Glycine <=> 5-Aminolevulinate + CoA + CO2 (R00830, EC 2.3.1.37). Catalysed by 5-aminolevulinate synthase: UIB01_09575.
  Siroheme => 12,18-Didecarboxysiroheme. Siroheme <=> 12,18-Didecarboxysiroheme + 2 CO2 (R12000, EC 4.1.1.111). Catalysed by siroheme decarboxylase: UIB01_03625, UIB01_03630, UIB01_03635, UIB01_03640.
  Cob(I)yrinate a,c diamide => Adenosyl cobyrinate a,c diamide. Cob(I)yrinate a,c diamide + ATP <=> Adenosyl cobyrinate a,c diamide + Triphosphate (R05220, EC 2.5.1.17). Catalysed by cob(I)alamin adenosyltransferase: UIB01_05295; cob(I)alamin adenosyltransferase: UIB01_15335.
  Uroporphyrinogen I => Coproporphyrinogen I. Uroporphyrinogen I <=> Coproporphyrinogen I + 4 CO2 (R04972, EC 4.1.1.37). Catalysed by uroporphyrinogen decarboxylase: hemE.
  Fe2+ => Fe3+. Oxygen + 4 Fe2+ + 4 H+ <=> 4 Fe3+ + 2 H2O (R00078, EC 1.16.3.1). Catalysed by bacterioferritin: UIB01_03155, UIB01_04915, UIB01_07200.
  Heme => Heme O. Heme + H2O + trans,trans-Farnesyl diphosphate <=> Heme O + Diphosphate (R07411, EC 2.5.1.141). Catalysed by heme o synthase: UIB01_22025.
  Heme O => Heme A. Heme O + H2O + 2 Acceptor <=> Heme A + 2 Reduced acceptor (R07412, EC 1.17.99.9). Catalysed by heme a synthase: UIB01_22020.
  Heme => Biliverdin-IX-delta + Fe2+. Heme + 3 Reduced acceptor + 3 Oxygen <=> Biliverdin-IX-delta + CO + Fe2+ + 3 Acceptor + 3 H2O (R11816, EC 1.14.99.58). Catalysed by heme oxygenase (biliverdin-IX-beta and delta-forming): UIB01_05345.
  Heme => Biliverdin-IX-beta + Fe2+. Heme + 3 Reduced acceptor + 3 Oxygen <=> Biliverdin-IX-beta + CO + Fe2+ + 3 Acceptor + 3 H2O (R11817, EC 1.14.99.58). Catalysed by heme oxygenase (biliverdin-IX-beta and delta-forming): UIB01_05345.
  Dihydro-heme d1 => Heme d1. Dihydro-heme d1 + Acceptor <=> Heme d1 + Reduced acceptor (R12698). Catalysed by dihydro-heme d1 dehydrogenase: UIB01_03575.
  Cob(I)alamin => Cobamide coenzyme. ATP + Cob(I)alamin <=> Triphosphate + Cobamide coenzyme (R01492, EC 2.5.1.17). Catalysed by cob(I)alamin adenosyltransferase: UIB01_05295; cob(I)alamin adenosyltransferase: UIB01_15335.
  Cobinamide => Adenosyl cobinamide. ATP + Cobinamide <=> Triphosphate + Adenosyl cobinamide (R07268, EC 2.5.1.17). Catalysed by cob(I)alamin adenosyltransferase: UIB01_05295; cob(I)alamin adenosyltransferase: UIB01_15335.

Modules complete in this genome:
  Heme biosynthesis, plants and bacteria, glutamate => heme (M00121)
  Cobalamin biosynthesis, cobyrinate a,c-diamide => cobalamin (M00122)
  Siroheme biosynthesis, glutamyl-tRNA => siroheme (M00846)
